Pathway: Fatty acid degradation - Pseudomonas tritici
KEGG pathway ptrt00071
Organism: Pseudomonas tritici (Prokaryotes > Bacteria > other Gammaproteobacteria > Pseudomonas)
Genes are placed on KEGG's reference pathway by orthology. The organism may not use every step.
Class: Metabolism > Lipid metabolism

[beta-Oxidation (module M00087, complete in this genome)]
Step 1: Palmitoyl-CoA => trans-Hexadec-2-enoyl-CoA. Palmitoyl-CoA + FAD <=> trans-Hexadec-2-enoyl-CoA + FADH2 (R01279, EC 1.3.8.7, 1.3.8.8, 1.3.99.-). Catalysed by acyl-CoA dehydrogenase: HU722_0018290, HU722_0021540; long-chain-acyl-CoA dehydrogenase: HU722_0005425; acyl-CoA dehydrogenase: HU722_0016700, HU722_0010185.
Step 2: trans-Hexadec-2-enoyl-CoA <=> (S)-3-Hydroxyhexadecanoyl-CoA. (S)-3-Hydroxyhexadecanoyl-CoA <=> trans-Hexadec-2-enoyl-CoA + H2O (R04738, EC 4.2.1.17). Catalysed by enoyl-CoA hydratase: HU722_0015265; 3-hydroxyacyl-CoA dehydrogenase / enoyl-CoA hydratase / 3-hydroxybutyryl-CoA epimerase: HU722_0022230; 3-hydroxyacyl-CoA dehydrogenase / enoyl-CoA hydratase / 3-hydroxybutyryl-CoA epimerase / enoyl-CoA isomerase: fadB (HU722_0008760).
Step 3: (S)-3-Hydroxyhexadecanoyl-CoA <=> 3-Oxopalmitoyl-CoA. (S)-3-Hydroxyhexadecanoyl-CoA + NAD+ <=> 3-Oxopalmitoyl-CoA + NADH + H+ (R04737, EC 1.1.1.35). Catalysed by 3-hydroxyacyl-CoA dehydrogenase / enoyl-CoA hydratase / 3-hydroxybutyryl-CoA epimerase: HU722_0022230; 3-hydroxyacyl-CoA dehydrogenase / enoyl-CoA hydratase / 3-hydroxybutyryl-CoA epimerase / enoyl-CoA isomerase: fadB.
Step 4: 3-Oxopalmitoyl-CoA <=> Tetradecanoyl-CoA + Acetyl-CoA. Tetradecanoyl-CoA + Acetyl-CoA <=> CoA + 3-Oxopalmitoyl-CoA (R03991, EC 2.3.1.16). Catalysed by acetyl-CoA acyltransferase: HU722_0020125, fadA (HU722_0008765).
Step 5: Tetradecanoyl-CoA => trans-Tetradec-2-enoyl-CoA. Tetradecanoyl-CoA + FAD <=> trans-Tetradec-2-enoyl-CoA + FADH2 (R03990, EC 1.3.8.7, 1.3.8.8, 1.3.99.-). Catalysed by acyl-CoA dehydrogenase: HU722_0018290, HU722_0021540; long-chain-acyl-CoA dehydrogenase: HU722_0005425; acyl-CoA dehydrogenase: HU722_0016700, HU722_0010185.
Step 6: trans-Tetradec-2-enoyl-CoA <=> (S)-3-Hydroxytetradecanoyl-CoA. (S)-3-Hydroxytetradecanoyl-CoA <=> trans-Tetradec-2-enoyl-CoA + H2O (R04740, EC 4.2.1.17). Catalysed by enoyl-CoA hydratase: HU722_0015265; 3-hydroxyacyl-CoA dehydrogenase / enoyl-CoA hydratase / 3-hydroxybutyryl-CoA epimerase: HU722_0022230; 3-hydroxyacyl-CoA dehydrogenase / enoyl-CoA hydratase / 3-hydroxybutyryl-CoA epimerase / enoyl-CoA isomerase: fadB.
Step 7: (S)-3-Hydroxytetradecanoyl-CoA <=> 3-Oxotetradecanoyl-CoA. (S)-3-Hydroxytetradecanoyl-CoA + NAD+ <=> 3-Oxotetradecanoyl-CoA + NADH (R04739, EC 1.1.1.35). Catalysed by 3-hydroxyacyl-CoA dehydrogenase / enoyl-CoA hydratase / 3-hydroxybutyryl-CoA epimerase: HU722_0022230; 3-hydroxyacyl-CoA dehydrogenase / enoyl-CoA hydratase / 3-hydroxybutyryl-CoA epimerase / enoyl-CoA isomerase: fadB.
Step 8: 3-Oxotetradecanoyl-CoA <=> Lauroyl-CoA + Acetyl-CoA. Lauroyl-CoA + Acetyl-CoA <=> CoA + 3-Oxotetradecanoyl-CoA (R03858, EC 2.3.1.16). Catalysed by acetyl-CoA acyltransferase: HU722_0020125, fadA.
Step 9: Lauroyl-CoA => 2-trans-Dodecenoyl-CoA. Lauroyl-CoA + FAD <=> 2-trans-Dodecenoyl-CoA + FADH2 (R03857, EC 1.3.8.7, 1.3.8.8, 1.3.99.-). Catalysed by acyl-CoA dehydrogenase: HU722_0018290, HU722_0021540; long-chain-acyl-CoA dehydrogenase: HU722_0005425; acyl-CoA dehydrogenase: HU722_0016700, HU722_0010185.
Step 10: 2-trans-Dodecenoyl-CoA <=> (S)-3-Hydroxydodecanoyl-CoA. (S)-3-Hydroxydodecanoyl-CoA <=> 2-trans-Dodecenoyl-CoA + H2O (R04170, EC 4.2.1.17). Catalysed by enoyl-CoA hydratase: HU722_0015265; 3-hydroxyacyl-CoA dehydrogenase / enoyl-CoA hydratase / 3-hydroxybutyryl-CoA epimerase: HU722_0022230; 3-hydroxyacyl-CoA dehydrogenase / enoyl-CoA hydratase / 3-hydroxybutyryl-CoA epimerase / enoyl-CoA isomerase: fadB.
Step 11: (S)-3-Hydroxydodecanoyl-CoA <=> 3-Oxododecanoyl-CoA. (S)-3-Hydroxydodecanoyl-CoA + NAD+ <=> 3-Oxododecanoyl-CoA + NADH + H+ (R04741, EC 1.1.1.35). Catalysed by 3-hydroxyacyl-CoA dehydrogenase / enoyl-CoA hydratase / 3-hydroxybutyryl-CoA epimerase: HU722_0022230; 3-hydroxyacyl-CoA dehydrogenase / enoyl-CoA hydratase / 3-hydroxybutyryl-CoA epimerase / enoyl-CoA isomerase: fadB.
Step 12: 3-Oxododecanoyl-CoA <=> Decanoyl-CoA + Acetyl-CoA. Decanoyl-CoA + Acetyl-CoA <=> CoA + 3-Oxododecanoyl-CoA (R04742, EC 2.3.1.16). Catalysed by acetyl-CoA acyltransferase: HU722_0020125, fadA.
Step 13: Decanoyl-CoA => trans-Dec-2-enoyl-CoA. Decanoyl-CoA + FAD <=> trans-Dec-2-enoyl-CoA + FADH2 (R04754, EC 1.3.8.7, 1.3.8.8, 1.3.99.-). Catalysed by acyl-CoA dehydrogenase: HU722_0018290, HU722_0021540; long-chain-acyl-CoA dehydrogenase: HU722_0005425; acyl-CoA dehydrogenase: HU722_0016700, HU722_0010185.
Step 14: trans-Dec-2-enoyl-CoA <=> (S)-Hydroxydecanoyl-CoA. (S)-Hydroxydecanoyl-CoA <=> trans-Dec-2-enoyl-CoA + H2O (R04744, EC 4.2.1.17). Catalysed by enoyl-CoA hydratase: HU722_0015265; 3-hydroxyacyl-CoA dehydrogenase / enoyl-CoA hydratase / 3-hydroxybutyryl-CoA epimerase: HU722_0022230; 3-hydroxyacyl-CoA dehydrogenase / enoyl-CoA hydratase / 3-hydroxybutyryl-CoA epimerase / enoyl-CoA isomerase: fadB.
Step 15: (S)-Hydroxydecanoyl-CoA <=> 3-Oxodecanoyl-CoA. Reaction R04743. No gene is listed for this step.
Step 16: 3-Oxodecanoyl-CoA <=> Octanoyl-CoA + Acetyl-CoA. Octanoyl-CoA + Acetyl-CoA <=> CoA + 3-Oxodecanoyl-CoA (R03778, EC 2.3.1.16). Catalysed by acetyl-CoA acyltransferase: HU722_0020125, fadA.
Step 17: Octanoyl-CoA => trans-Oct-2-enoyl-CoA. Octanoyl-CoA + FAD <=> trans-Oct-2-enoyl-CoA + FADH2 (R03777, EC 1.3.8.7, 1.3.8.8, 1.3.99.-). Catalysed by acyl-CoA dehydrogenase: HU722_0018290, HU722_0021540; long-chain-acyl-CoA dehydrogenase: HU722_0005425; acyl-CoA dehydrogenase: HU722_0016700, HU722_0010185.
Step 18: trans-Oct-2-enoyl-CoA <=> (S)-3-Hydroxyoctanoyl-CoA. (S)-3-Hydroxyoctanoyl-CoA <=> trans-Oct-2-enoyl-CoA + H2O (R04746, EC 4.2.1.17). Catalysed by enoyl-CoA hydratase: HU722_0015265; 3-hydroxyacyl-CoA dehydrogenase / enoyl-CoA hydratase / 3-hydroxybutyryl-CoA epimerase: HU722_0022230; 3-hydroxyacyl-CoA dehydrogenase / enoyl-CoA hydratase / 3-hydroxybutyryl-CoA epimerase / enoyl-CoA isomerase: fadB.
Step 19: (S)-3-Hydroxyoctanoyl-CoA <=> 3-Oxooctanoyl-CoA. (S)-3-Hydroxyoctanoyl-CoA + NAD+ <=> 3-Oxooctanoyl-CoA + NADH + H+ (R04745, EC 1.1.1.35). Catalysed by 3-hydroxyacyl-CoA dehydrogenase / enoyl-CoA hydratase / 3-hydroxybutyryl-CoA epimerase: HU722_0022230; 3-hydroxyacyl-CoA dehydrogenase / enoyl-CoA hydratase / 3-hydroxybutyryl-CoA epimerase / enoyl-CoA isomerase: fadB.
Step 20: 3-Oxooctanoyl-CoA <=> Hexanoyl-CoA + Acetyl-CoA. Hexanoyl-CoA + Acetyl-CoA <=> CoA + 3-Oxooctanoyl-CoA (R04747, EC 2.3.1.16). Catalysed by acetyl-CoA acyltransferase: HU722_0020125, fadA.
Step 21: Hexanoyl-CoA => trans-Hex-2-enoyl-CoA. Hexanoyl-CoA + FAD <=> trans-Hex-2-enoyl-CoA + FADH2 (R04751, EC 1.3.8.1, 1.3.8.7, 1.3.8.8, 1.3.99.-). Catalysed by butyryl-CoA dehydrogenase: HU722_0015270; acyl-CoA dehydrogenase: HU722_0018290, HU722_0021540; long-chain-acyl-CoA dehydrogenase: HU722_0005425; acyl-CoA dehydrogenase: HU722_0016700, HU722_0010185.
Step 22: trans-Hex-2-enoyl-CoA <=> (S)-Hydroxyhexanoyl-CoA. (S)-Hydroxyhexanoyl-CoA <=> trans-Hex-2-enoyl-CoA + H2O (R04749, EC 4.2.1.17). Catalysed by enoyl-CoA hydratase: HU722_0015265; 3-hydroxyacyl-CoA dehydrogenase / enoyl-CoA hydratase / 3-hydroxybutyryl-CoA epimerase: HU722_0022230; 3-hydroxyacyl-CoA dehydrogenase / enoyl-CoA hydratase / 3-hydroxybutyryl-CoA epimerase / enoyl-CoA isomerase: fadB.
Step 23: (S)-Hydroxyhexanoyl-CoA <=> 3-Oxohexanoyl-CoA. (S)-Hydroxyhexanoyl-CoA + NAD+ <=> 3-Oxohexanoyl-CoA + NADH + H+ (R04748, EC 1.1.1.35). Catalysed by 3-hydroxyacyl-CoA dehydrogenase / enoyl-CoA hydratase / 3-hydroxybutyryl-CoA epimerase: HU722_0022230; 3-hydroxyacyl-CoA dehydrogenase / enoyl-CoA hydratase / 3-hydroxybutyryl-CoA epimerase / enoyl-CoA isomerase: fadB.
Step 24: 3-Oxohexanoyl-CoA <=> Butanoyl-CoA + Acetyl-CoA. Acetyl-CoA + Butanoyl-CoA <=> CoA + 3-Oxohexanoyl-CoA (R01177, EC 2.3.1.16, 2.3.1.9). Catalysed by acetyl-CoA C-acetyltransferase: HU722_0011170, HU722_0015275, HU722_0016685, HU722_0022235, HU722_0026230, HU722_0004170; acetyl-CoA acyltransferase: HU722_0020125, fadA.
Step 25: Butanoyl-CoA => Crotonoyl-CoA. Butanoyl-CoA + FAD <=> FADH2 + Crotonoyl-CoA (R01175, EC 1.3.8.1, 1.3.8.7, 1.3.99.-). Catalysed by butyryl-CoA dehydrogenase: HU722_0015270; acyl-CoA dehydrogenase: HU722_0018290, HU722_0021540; acyl-CoA dehydrogenase: HU722_0016700, HU722_0010185.
Step 26: Crotonoyl-CoA <=> (S)-3-Hydroxybutanoyl-CoA. (S)-3-Hydroxybutanoyl-CoA <=> Crotonoyl-CoA + H2O (R03026, EC 4.2.1.17). Catalysed by enoyl-CoA hydratase: HU722_0015265; 3-hydroxyacyl-CoA dehydrogenase / enoyl-CoA hydratase / 3-hydroxybutyryl-CoA epimerase: HU722_0022230; 3-hydroxyacyl-CoA dehydrogenase / enoyl-CoA hydratase / 3-hydroxybutyryl-CoA epimerase / enoyl-CoA isomerase: fadB.
Step 27: (S)-3-Hydroxybutanoyl-CoA <=> Acetoacetyl-CoA. (S)-3-Hydroxybutanoyl-CoA + NAD+ <=> Acetoacetyl-CoA + NADH + H+ (R01975, EC 1.1.1.35). Catalysed by 3-hydroxyacyl-CoA dehydrogenase / enoyl-CoA hydratase / 3-hydroxybutyryl-CoA epimerase: HU722_0022230; 3-hydroxyacyl-CoA dehydrogenase / enoyl-CoA hydratase / 3-hydroxybutyryl-CoA epimerase / enoyl-CoA isomerase: fadB.
Step 28: Acetoacetyl-CoA <=> Acetyl-CoA. 2 Acetyl-CoA <=> CoA + Acetoacetyl-CoA (R00238, EC 2.3.1.16, 2.3.1.9). Catalysed by acetyl-CoA C-acetyltransferase: HU722_0011170, HU722_0015275, HU722_0016685, HU722_0022235, HU722_0026230, HU722_0004170; acetyl-CoA acyltransferase: HU722_0020125, fadA.

[Further reactions]
  Hexadecanoic acid <=> Palmitoyl-CoA. ATP + Hexadecanoic acid + CoA <=> AMP + Palmitoyl-CoA + Diphosphate (R01280, EC 6.2.1.3). Catalysed by long-chain-fatty-acid---CoA ligase: HU722_0016680, fadD1 (HU722_0023065), fadD2 (HU722_0023070), HU722_0010070.
  (S)-3-Hydroxybutanoyl-CoA <=> (R)-3-Hydroxybutanoyl-CoA (R03276, EC 5.1.2.3). Catalysed by 3-hydroxyacyl-CoA dehydrogenase / enoyl-CoA hydratase / 3-hydroxybutyryl-CoA epimerase: HU722_0022230; 3-hydroxyacyl-CoA dehydrogenase / enoyl-CoA hydratase / 3-hydroxybutyryl-CoA epimerase / enoyl-CoA isomerase: fadB.
  Glutaryl-CoA => Crotonoyl-CoA. Glutaryl-CoA + FAD <=> FADH2 + Crotonoyl-CoA + CO2 (R02487, EC 1.3.8.6). Catalysed by glutaryl-CoA dehydrogenase: HU722_0001580.
  cis,cis-3,6-Dodecadienoyl-CoA <=> trans,cis-Lauro-2,6-dienoyl-CoA (R04756, EC 5.3.3.8). Catalysed by 3-hydroxyacyl-CoA dehydrogenase / enoyl-CoA hydratase / 3-hydroxybutyryl-CoA epimerase / enoyl-CoA isomerase: fadB.
  Primary alcohol <=> Aldehyde. Primary alcohol + NAD+ <=> Aldehyde + NADH + H+ (R00623, EC 1.1.1.1). Catalysed by alcohol dehydrogenase: HU722_0014570; S-(hydroxymethyl)glutathione dehydrogenase / alcohol dehydrogenase: HU722_0007530; alcohol dehydrogenase: yiaY (HU722_0008080).
  Aldehyde <=> Fatty acid. Aldehyde + NAD+ + H2O <=> Fatty acid + NADH + H+ (R00631, EC 1.2.1.3). Catalysed by aldehyde dehydrogenase (NAD+): HU722_0019020.
  Fatty acid => omega-Hydroxy fatty acid. Fatty acid + Oxygen + 2 Reduced rubredoxin + 2 H+ <=> omega-Hydroxy fatty acid + 2 Oxidized rubredoxin + H2O (R01347, EC 1.14.15.3). Catalysed by alkane 1-monooxygenase: HU722_0016730.
  Oxidized rubredoxin => Reduced rubredoxin. 2 Reduced rubredoxin + NAD+ + H+ <=> 2 Oxidized rubredoxin + NADH (R02000, EC 1.18.1.1, 1.18.1.3). Catalysed by 3-phenylpropionate/trans-cinnamate dioxygenase ferredoxin reductase component: HU722_0012025; rubredoxin---NAD+ reductase: HU722_0000355.
  Reduced rubredoxin + Alkane => Primary alcohol + Oxidized rubredoxin. Alkane + 2 Reduced rubredoxin + Oxygen + 2 H+ <=> 2 Oxidized rubredoxin + Primary alcohol + H2O (R02281, EC 1.14.15.3). Catalysed by alkane 1-monooxygenase: HU722_0016730.

[Modules complete in this genome]
  beta-Oxidation, acyl-CoA synthesis (M00086)
  beta-Oxidation (M00087)
